phaeogem Halopteris paniculata: cholesterol biosynthesis (plants, early side-chain reductase)
Organism: Halopteris paniculata
5 reactions and 8 genes.

1. 5alpha-cholest-7-en-3beta-ol, NADH:oxygen 5-oxidoreductase (1.14.21.6-RXN)
   2 a ferrocytochrome b5 + dioxygen + 2 H+ + lathosterol => 7-dehydrocholesterol + 2 a ferricytochrome b5 + 2 H2O  (cytosol)
   Genes: (H_paniculata_contig22956_6151_1) or (H_paniculata_contig892_16797_1)

2. Cholesterol:NADP+ delta7-oxidoreductase (RXN66-323)
   7-dehydrocholesterol + NADPH + H+ => cholesterol + NADP+  (cytosol)
   Genes: (H_paniculata_contig25_6805_1) or (H_paniculata_contig104_270_1)

3. RXN-20436
   31-norcycloartanol => 4α,14α-dimethyl-cholesta-8-enol  (cytosol)
   Genes: H_paniculata_contig3490_9300_1

4. RXN-20438
   4α,14α-dimethyl-cholesta-8-enol + 3 dioxygen + 3 a reduced [NADPH-hemoprotein reductase] => 4α-methyl-cholesta-8,14-dienol + formate + 4 H2O + 3 an oxidized [NADPH-hemoprotein reductase] + H+  (cytosol)
   Genes: H_paniculata_contig962_17318_1

5. RXN-20439
   H+ + 4α-methyl-cholesta-8,14-dienol + NADPH => 4α-methyl-5α-cholesta-8-en-3-ol + NADP+  (cytosol)
   Genes: (H_paniculata_contig3196_8602_1) or (H_paniculata_contig12_1272_1)